Integrated stress response (ISR) signaling pathway - Paulownia witches'-broom phytoplasma
KEGG pathway pwp04156
Organism: Paulownia witches'-broom phytoplasma (Prokaryotes > Bacteria > Mycoplasmatota > Phytoplasma)
Derived from the reference map by orthology, which does not show that the pathway is active here.
Class: Cellular Processes > Cell growth and death

Genes
* HGD80_01370: tRNA-Met [K14230]
* HGD80_01380: tRNA-Ile [K14230]
* HGD80_01385: tRNA-Met [K14230]
* dnaK (HGD80_02235): molecular chaperone DnaK [K04043]
* groL (HGD80_04120): chaperonin GroEL [K04077; EC 5.6.1.7]
